# DNA replication - Algihabitans albus
KEGG pathway aalu03030
Organism: Algihabitans albus (Prokaryotes > Bacteria > Alphaproteobacteria > Algihabitans)
Derived from the reference map by orthology, which does not show that the pathway is active here.
Only part of this genome's gene assignments is listed here.
Class: Genetic Information Processing > Replication and repair

A complex network of interacting proteins and enzymes is required for DNA replication. Generally, DNA replication follows a multistep enzymatic pathway. At the DNA replication fork, a DNA helicase (DnaB or MCM complex) precedes the DNA synthetic machinery and unwinds the duplex parental DNA in cooperation with the SSB or RPA. On the leading strand, replication occurs continuously in a 5 to 3 direction, whereas on the lagging strand, DNA replication occurs discontinuously by synthesis and joining of short Okazaki fragments. In prokaryotes, the leading strand replication apparatus consists of a DNA polymerase (pol III core), a sliding clamp (beta), and a clamp loader (gamma delta complex). The DNA primase (DnaG) is needed to form RNA primers. Normally, during replication of the lagging-strand DNA template, an RNA primer is removed either by an RNase H or by the 5 to 3 exonuclease activity of DNA pol I, and the DNA ligase joins the Okazaki fragments. In eukaryotes, three DNA polymerases (alpha, delta, and epsilon) have been identified. DNA primase forms a permanent complex with DNA polymerase alpha. PCNA and RFC function as a clamp and a clamp loader. FEN 1 and RNase H1 remove the RNA from the Okazaki fragments and DNA ligase I joins the DNA.

## Genes
  ligA (ABWI00_11415): (GenBank) NAD-dependent DNA ligase LigA [K01972; EC 6.5.1.2]
  ABWI00_01655: replicative DNA helicase [K02314; EC 5.6.2.3]
  ABWI00_21620: DnaB-like helicase C-terminal domain-containing protein [K02314; EC 5.6.2.3]
  dnaG (ABWI00_13105): (GenBank) DNA primase [K02316; EC 2.7.7.101]
  polA (ABWI00_16175): (GenBank) DNA polymerase I [K02335; EC 2.7.7.7]
  dnaE (ABWI00_06625): (GenBank) DNA polymerase III subunit alpha [K02337; EC 2.7.7.7]
  dnaN (ABWI00_16635): (GenBank) DNA polymerase III subunit beta [K02338; EC 2.7.7.7]
  ABWI00_07825: DNA polymerase III subunit chi [K02339; EC 2.7.7.7]
  holA (ABWI00_15110): (GenBank) DNA polymerase III subunit delta [K02340; EC 2.7.7.7]
  ABWI00_05875: DNA polymerase III subunit delta' [K02341; EC 2.7.7.7]
  ABWI00_11985: exonuclease domain-containing protein [K02342; EC 2.7.7.7]
  dnaQ (ABWI00_19410): (GenBank) DNA polymerase III subunit epsilon [K02342; EC 2.7.7.7]
  ABWI00_19890: DNA polymerase III subunit gamma/tau [K02343; EC 2.7.7.7]
  ssb (ABWI00_07085): single-strand DNA-binding protein [K03111]
  rnhA (ABWI00_19475): (GenBank) ribonuclease HI [K03469; EC 3.1.26.4]
  ABWI00_20675: ribonuclease HII [K03470; EC 3.1.26.4]
